One subsystem of Gut microbiome atlas model msp_0987, a genome-scale metabolic model of unclassified Bacteroidales (metagenomic species pangenome msp_0987): 12 reactions.
The model file names no subsystems; reactions are grouped by the subsystem or pathway that their identifiers have in BiGG, VMH, KEGG or MetaCyc, so a group may be only a fragment of its pathway.

reaction | equation | compartment | EC | gene rule | PMID
1-Deoxy-D-xylulose-5-phosphate pyruvate-lyase (carboxylating) | Pyruvate + H+ + Glyceraldehyde3-phosphate => CO2 + 1-deoxy-D-xylulose5-phosphate | cytosol | 2.2.1.7 | - | -
L-cysteine:[ThiI] sulfurtransferase | L-Cysteine + C15811 <=> L-Alanine + C15812 | cytosol | 2.8.1.7 | - | -
Thiamin diphosphate phosphohydrolase | H2O + TPP => Phosphate + H+ + Thiamine phosphate | cytosol | 3.6.1.15 | - | -
ATP:thiamin-phosphate phosphotransferase | ATP + Thiamine phosphate <=> ADP + TPP | cytosol | 2.7.4.16 | - | -
ATP:thiamin pyrophosphotransferase | ATP + TPP <=> ADP + Thiamin triphosphate | cytosol | 2.7.4.15, 2.7.6.2 | - | -
thiamin phosphatase, extracellular | H2O + Thiamine phosphate => Phosphate + H+ + Thiamin | cytosol | 3.1.3.-, 3.1.3.2 | - | -
ATP:thiamin pyrophosphotransferase | ATP + Thiamin => AMP + TPP | cytosol | 2.7.6.2 | - | -
Thiamin hydrolase | H2O + Thiamin => H+ + Toxopyrimidine + 4-Methyl-5--2-hydroxyethyl-thiazole | cytosol | 3.5.99.2 | - | -
ATP:4-amino-5-hydroxymethyl-2-methylpyrimidine 5-phosphotransferase | ATP + Toxopyrimidine => ADP + 4-Amino-5-phosphomethyl-2-methylpyrimidine | cytosol | 2.7.1.49 | - | -
ATP:4-amino-2-methyl-5-phosphomethylpyrimidine phosphotransferase | ATP + 4-Amino-5-phosphomethyl-2-methylpyrimidine <=> ADP + 4-Amino-2-methyl-5-diphosphomethylpyrimidine | cytosol | 2.7.4.7 | - | -
2-Methyl-4-amino-5-hydroxymethylpyrimidine-diphosphate:4-methyl-5- | H+ + 4-Methyl-5--2-phosphoethyl-thiazole + 4-Amino-2-methyl-5-diphosphomethylpyrimidine <=> PPi + Thiamine phosphate | cytosol | 2.5.1.3 | - | -
ATP:4-methyl-5-(2-hydroxyethyl)-thiazole 2-phosphotransferase | ATP + 4-Methyl-5--2-hydroxyethyl-thiazole => ADP + 4-Methyl-5--2-phosphoethyl-thiazole | cytosol | 2.7.1.50 | - | -

Subsystem: Thiamine metabolism